Sulfate assimilation in Arenaria interpres

Class: Sulfur metabolism. Proteins placed by automatic annotation (unreviewed entries).

Other members. Genes: Papss1 (AREINT_R05303, A0A7L0HKH5), Papss2 (AREINT_R02212, A0A7L0HYN5)
